A KEGG organism pathway
Organism: Dokdonia donghaensis (Prokaryotes > Bacteria > Bacteroidota > Dokdonia)
Projected from a reference pathway through KEGG orthologs, so not all of it need apply to this organism.

## Reaction sequence 1
(1) L-Ornithine <=> L-Glutamate 5-semialdehyde. L-Ornithine + 2-Oxoglutarate <=> L-Glutamate 5-semialdehyde + L-Glutamate (R00667, EC 2.6.1.13). Catalysed by ornithine--oxo-acid transaminase: rocD2 (I597_1617).
(2) L-Glutamate 5-semialdehyde <=> (S)-1-Pyrroline-5-carboxylate. L-Glutamate 5-semialdehyde <=> (S)-1-Pyrroline-5-carboxylate + H2O (R03314). Non-enzymatic.
(3) (S)-1-Pyrroline-5-carboxylate <=> L-Proline. L-Proline + NAD+ <=> (S)-1-Pyrroline-5-carboxylate + NADH + H+ (R01248, EC 1.5.1.2). Catalysed by pyrroline-5-carboxylate reductase: proC (I597_1158). Alternatively: L-Proline + NADP+ <=> (S)-1-Pyrroline-5-carboxylate + NADPH + H+ (R01251, EC 1.5.1.2). Catalysed by pyrroline-5-carboxylate reductase: proC.
(4) L-Proline => (S)-1-Pyrroline-5-carboxylate. L-Proline + Quinone <=> (S)-1-Pyrroline-5-carboxylate + Hydroquinone (R01253, EC 1.5.5.2). Catalysed by proline dehydrogenase: fadM (I597_1745).

## Further reactions
* L-Arginine => Agmatine. L-Arginine <=> Agmatine + CO2 (R00566, EC 4.1.1.19). Catalysed by arginine decarboxylase: speA (I597_2167).
* N4-Acetylaminobutanal => 4-Acetamidobutanoate. N4-Acetylaminobutanal + NAD+ + H2O <=> 4-Acetamidobutanoate + NADH + H+ (R05050, EC 1.2.1.3). Catalysed by aldehyde dehydrogenase (NAD+): alkH (I597_2655).
* L-Glutamate 5-semialdehyde => L-Glutamate. L-Glutamate 5-semialdehyde + NADP+ + H2O <=> L-Glutamate + NADPH + H+ (R13148, EC 1.2.1.88). Catalysed by 1-pyrroline-5-carboxylate dehydrogenase: rocA (I597_0212).
* 4-Guanidinobutanamide => 4-Guanidinobutanoate. 4-Guanidinobutanamide + H2O <=> 4-Guanidinobutanoate + Ammonia (R03180, EC 3.5.1.4). Catalysed by amidase: gatA (I597_1395).
* 4-Aminobutyraldehyde => 4-Aminobutanoate. 4-Aminobutyraldehyde + NADP+ + H2O <=> 4-Aminobutanoate + NADPH + H+ (R01986, EC 1.2.1.3). Catalysed by aldehyde dehydrogenase (NAD+): alkH.
* 4-Aminobutyraldehyde => 4-Aminobutanoate. 4-Aminobutyraldehyde + NAD+ + H2O <=> 4-Aminobutanoate + NADH + H+ (R02549, EC 1.2.1.3). Catalysed by aldehyde dehydrogenase (NAD+): alkH.
* Putrescine => N-Acetylputrescine. Acetyl-CoA + Putrescine <=> CoA + N-Acetylputrescine (R01154, EC 2.3.1.57). Catalysed by diamine N-acetyltransferase: speG (I597_2523).
* N1-(3-Aminopropyl)agmatine => Urea + Spermidine. N1-(3-Aminopropyl)agmatine + H2O <=> Spermidine + Urea (R10347, EC 3.5.3.24). Catalysed by N1-aminopropylagmatine ureohydrolase: I597_2168.
* L-Glutamate 5-semialdehyde => L-Glutamate. L-Glutamate 5-semialdehyde + NAD+ + H2O <=> L-Glutamate + NADH + H+ (R00245, EC 1.2.1.88). Catalysed by 1-pyrroline-5-carboxylate dehydrogenase: rocA.
* (S)-1-Pyrroline-5-carboxylate => L-Glutamate. (S)-1-Pyrroline-5-carboxylate + NAD+ + 2 H2O <=> L-Glutamate + NADH + H+ (R00707, EC 1.2.1.88). Catalysed by 1-pyrroline-5-carboxylate dehydrogenase: rocA.
* L-1-Pyrroline-3-hydroxy-5-carboxylate => Hydroxyproline. Hydroxyproline + NAD+ <=> L-1-Pyrroline-3-hydroxy-5-carboxylate + NADH + H+ (R03291, EC 1.5.1.2). Catalysed by pyrroline-5-carboxylate reductase: proC.
* L-1-Pyrroline-3-hydroxy-5-carboxylate => Hydroxyproline. Hydroxyproline + NADP+ <=> L-1-Pyrroline-3-hydroxy-5-carboxylate + NADPH + H+ (R03293, EC 1.5.1.2). Catalysed by pyrroline-5-carboxylate reductase: proC.
* L-4-Hydroxyglutamate semialdehyde => L-erythro-4-Hydroxyglutamate. L-erythro-4-Hydroxyglutamate + NADH + H+ <=> L-4-Hydroxyglutamate semialdehyde + NAD+ + H2O (R05051, EC 1.2.1.88). Catalysed by 1-pyrroline-5-carboxylate dehydrogenase: rocA.
* L-erythro-4-Hydroxyglutamate => (4R)-4-Hydroxy-2-oxoglutarate. L-erythro-4-Hydroxyglutamate + 2-Oxoglutarate <=> (4R)-4-Hydroxy-2-oxoglutarate + L-Glutamate (R05052, EC 2.6.1.1). Catalysed by aspartate aminotransferase: I597_1301, aspC (I597_2873).
* L-1-Pyrroline-3-hydroxy-5-carboxylate => L-erythro-4-Hydroxyglutamate. L-1-Pyrroline-3-hydroxy-5-carboxylate + NAD+ + 2 H2O <=> L-erythro-4-Hydroxyglutamate + NADH + H+ (R04444, EC 1.2.1.88). Catalysed by 1-pyrroline-5-carboxylate dehydrogenase: rocA.
* L-1-Pyrroline-3-hydroxy-5-carboxylate => L-erythro-4-Hydroxyglutamate. L-1-Pyrroline-3-hydroxy-5-carboxylate + NADP+ + 2 H2O <=> L-erythro-4-Hydroxyglutamate + NADPH + H+ (R04445, EC 1.2.1.88). Catalysed by 1-pyrroline-5-carboxylate dehydrogenase: rocA.

The pathway described above: Arginine and proline metabolism - Dokdonia donghaensis
KEGG pathway ddo00330
Class: Metabolism > Amino acid metabolism

## Modules complete in this genome
* Proline degradation, proline => glutamate (M00970)
* Proline metabolism (M00972)
